A KEGG organism pathway
Organism: Streptomyces prasinus (Prokaryotes > Bacteria > Actinomycetota > Streptomyces)
Genes are placed on KEGG's reference pathway by orthology. The organism may not use every step.

Reactions:
Succinate + Quinone => Fumarate + Hydroquinone. Quinone + Succinate <=> Hydroquinone + Fumarate (R02164, EC 1.3.5.1). Catalysed by succinate dehydrogenase flavoprotein subunit: CP972_22110, CP972_23195, CP972_31985; succinate dehydrogenase iron-sulfur subunit: CP972_22105, CP972_23190, CP972_31990; succinate dehydrogenase cytochrome b subunit: sdhC (CP972_22120), CP972_31980; succinate dehydrogenase membrane anchor subunit: CP972_22115.
Ubiquinone + NADH + H+ => Ubiquinol + NAD+. Ubiquinone + NADH + H+ + 4 H+ <=> Ubiquinol + NAD+ + 4 H+ (R11945, EC 7.1.1.2). Catalysed by NADH-quinone oxidoreductase subunit A: CP972_20780, CP972_20990; NADH-quinone oxidoreductase subunit B: CP972_20785, CP972_20995; NADH-quinone oxidoreductase subunit C: CP972_20790; NADH-quinone oxidoreductase subunit D: CP972_20095, CP972_20795; NADH-quinone oxidoreductase subunit E: nuoE (CP972_20800); NADH-quinone oxidoreductase subunit F: nuoF (CP972_20805); NADH-quinone oxidoreductase subunit G: CP972_20810; NADH-quinone oxidoreductase subunit H: nuoH (CP972_20815), CP972_21005; NADH-quinone oxidoreductase subunit I: nuoI (CP972_20820), CP972_21010; NADH-quinone oxidoreductase subunit J: CP972_20825; NADH-quinone oxidoreductase subunit K: CP972_20830, nuoK (CP972_21020); NADH-quinone oxidoreductase subunit L: CP972_20835, CP972_21025; NADH-quinone oxidoreductase subunit M: CP972_20840, CP972_21030; NADH-quinone oxidoreductase subunit N: nuoN (CP972_20845), CP972_21035.

Other genes on the map:
CP972_14810: NAD(P)/FAD-dependent oxidoreductase [K03885; EC 1.6.5.9]
CP972_17150: NAD(P)/FAD-dependent oxidoreductase [K03885; EC 1.6.5.9]
CP972_29770: NAD(P)/FAD-dependent oxidoreductase [K03885; EC 1.6.5.9]
CP972_02970: NAD(P)/FAD-dependent oxidoreductase [K03885; EC 1.6.5.9]
CP972_09865: Rieske (2Fe-2S) protein [K03890; EC 7.1.1.8]
CP972_09860: ubiquinol-cytochrome c reductase cytochrome b subunit [K03891; EC 7.1.1.8]
CP972_09870: cystathionine beta-lyase [K03889; EC 7.1.1.8]
CP972_08745: protoheme IX farnesyltransferase [K02257; EC 2.5.1.141]
CP972_09890: cytochrome c oxidase subunit 4 [K27109; EC 7.1.1.9]
CP972_09875: heme-copper oxidase subunit III [K02276; EC 7.1.1.9]
ctaD (CP972_09895): cytochrome c oxidase subunit I [K02274; EC 7.1.1.9]
ctaD (CP972_18750): cytochrome c oxidase subunit I [K02274; EC 7.1.1.9]
ctaD (CP972_02640): cytochrome c oxidase subunit I [K02274; EC 7.1.1.9]
coxB (CP972_09900): cytochrome c oxidase subunit II [K02275; EC 7.1.1.9]
CP972_08735: heme A synthase [K02259; EC 1.17.99.9]
CP972_18355: cytochrome ubiquinol oxidase subunit I [K00425; EC 7.1.1.7]
cydB (CP972_18360): cytochrome d ubiquinol oxidase subunit II [K00426; EC 7.1.1.7]
CP972_24400: F0F1 ATP synthase subunit alpha [K02111; EC 7.1.2.2, 7.2.2.1]
atpD (CP972_24410): F0F1 ATP synthase subunit beta [K02112; EC 7.1.2.2, 7.2.2.1]
CP972_24405: F0F1 ATP synthase subunit gamma [K02115]
CP972_24395: F0F1 ATP synthase subunit delta [K02113]
CP972_24415: F0F1 ATP synthase subunit epsilon [K02114]
atpB (CP972_24380): ATP synthase F0 subunit A [K02108]
CP972_10420: F0F1 ATP synthase subunit B [K02109]
CP972_24390: F0F1 ATP synthase subunit B [K02109]
atpE (CP972_24385): ATP synthase F0 subunit C [K02110]
CP972_20020: inorganic diphosphatase [K01507; EC 3.6.1.1]
CP972_16975: RNA degradosome polyphosphate kinase [K00937; EC 2.7.4.1]
ppk2 (CP972_18865): polyphosphate kinase 2 [K22468; EC 2.7.4.34]
ppk2 (CP972_32495): polyphosphate kinase 2 [K22468; EC 2.7.4.34]

Name of this pathway: Oxidative phosphorylation - Streptomyces prasinus
KEGG pathway spra00190
Class: Metabolism > Energy metabolism

Modules complete in this genome:
NADH:quinone oxidoreductase, prokaryotes (M00144)
Succinate dehydrogenase, prokaryotes (M00149)
Cytochrome bc1 complex respiratory unit (M00151)
Cytochrome c oxidase, prokaryotes (M00155)
F-type ATPase, prokaryotes and chloroplasts (M00157)
